Folate transport and metabolism - Anastrepha obliqua (West Indian fruit fly)
KEGG pathway aoq04981
Organism: Anastrepha obliqua (West Indian fruit fly) (Eukaryotes > Animals > Insects > Diptera)
Genes are placed on KEGG's reference pathway by orthology. The organism may not use every step.
Only part of this genome's gene assignments is listed here.
Class: Organismal Systems > Digestive system

Genes:
  pug (129253381): methylenetetrahydrofolate dehydrogenase (NADP+) / methenyltetrahydrofolate cyclohydrolase / formyltetrahydrofolate synthetase [K00288; EC 1.5.1.5, 3.5.4.9, 6.3.4.3]
  129241546: uncharacterized protein LOC129241546 [K00547; EC 2.1.1.10]
  129249391: homocysteine S-methyltransferase-like [K00547; EC 2.1.1.10]
  129239396: thymidylate synthase [K00560; EC 2.1.1.45]
  Shmt (129239164): glycine hydroxymethyltransferase [K00600; EC 2.1.2.1]
  Fpgs1 (129237207): folylpolyglutamate synthase [K01930; EC 6.3.2.17]
  Mthfs (129246329): 5-formyltetrahydrofolate cyclo-ligase [K01934; EC 6.3.3.2]
  MRP (129247722): ATP-binding cassette, subfamily C (CFTR/MRP), member 1 [K05665; EC 7.6.2.3]
  E23 (129247162): ATP-binding cassette, subfamily G (WHITE), member 2 [K05681]
  129244455: proton-coupled folate transporter-like [K14613]
